Organism: Thauera terpenica 58Eu. Proteins placed by automatic annotation (unreviewed entries).

Member: D-alanine--D-alanine ligase (EC 6.3.2.4). Genes: ddl (M622_03715, T0AXE0)
  2 D-alanine + ATP = D-alanyl-D-alanine + ADP + phosphate + H(+) [RHEA:11224]
Member: UDP-N-acetylmuramate dehydrogenase (EC 1.3.1.98). Genes: murB (M622_00825, S9ZRV1)
  UDP-N-acetyl-alpha-D-muramate + NADP(+) = UDP-N-acetyl-3-O-(1-carboxyvinyl)-alpha-D-glucosamine + NADPH + H(+) [RHEA:12248]
Member: glutamate racemase (EC 5.1.1.3). Genes: murI (M622_12145, T0AUG1)
  L-glutamate = D-glutamate [RHEA:12813]
Member: UDP-N-acetylmuramoyl-L-alanine--D-glutamate ligase (EC 6.3.2.9). Genes: murD (M622_03735, S9ZNZ0)
  UDP-N-acetyl-alpha-D-muramoyl-L-alanine + D-glutamate + ATP = UDP-N-acetyl-alpha-D-muramoyl-L-alanyl-D-glutamate + ADP + phosphate + H(+) [RHEA:16429]
Member: UDP-N-acetylglucosamine 1-carboxyvinyltransferase (EC 2.5.1.7). Genes: murA (M622_04220, T0AR90)
  phosphoenolpyruvate + UDP-N-acetyl-alpha-D-glucosamine = UDP-N-acetyl-3-O-(1-carboxyvinyl)-alpha-D-glucosamine + phosphate [RHEA:18681]
Member: UDP-N-acetylmuramate--L-alanine ligase (EC 6.3.2.8). Genes: murC (M622_03720, T0AQZ9)
  UDP-N-acetyl-alpha-D-muramate + L-alanine + ATP = UDP-N-acetyl-alpha-D-muramoyl-L-alanine + ADP + phosphate + H(+) [RHEA:23372]
Member: UDP-N-acetylmuramoyl-L-alanyl-D-glutamate--2,6-diaminopimelate ligase (EC 6.3.2.13). Genes: murE (M622_03750, S9ZD97)
  UDP-N-acetyl-alpha-D-muramoyl-L-alanyl-D-glutamate + meso-2,6-diaminopimelate + ATP = UDP-N-acetyl-alpha-D-muramoyl-L-alanyl-gamma-D-glutamyl-meso-2,6-diaminopimelate + ADP + phosphate + H(+) [RHEA:23676]
Member: peptidoglycan glycosyltransferase (EC 2.4.99.28). Genes: mrdB (M622_05930, S9ZIX5), ftsW (M622_03730, S9ZKV9), mtgA (M622_11190, T0B1J5), M622_00060 (T0B331)
  [GlcNAc-(1->4)-Mur2Ac(oyl-L-Ala-gamma-D-Glu-L-Lys-D-Ala-D-Ala)](n)-di-trans,octa-cis-undecaprenyl diphosphate + beta-D-GlcNAc-(1->4)-Mur2Ac(oyl-L-Ala-gamma-D-Glu-L-Lys-D-Ala-D-Ala)-di-trans,octa-cis-undecaprenyl diphosphate = [GlcNAc-(1->4)-Mur2Ac(oyl-L-Ala-gamma-D-Glu-L-Lys-D-Ala-D-Ala)](n+1)-di-trans,octa-cis-undecaprenyl diphosphate + di-trans,octa-cis-undecaprenyl diphosphate + H(+) [RHEA:23708]
Member: UDP-N-acetylmuramoyl-tripeptide--D-alanyl-D-alanine ligase (EC 6.3.2.10). Genes: murF (M622_03745, T0AR03)
  D-alanyl-D-alanine + UDP-N-acetyl-alpha-D-muramoyl-L-alanyl-gamma-D-glutamyl-meso-2,6-diaminopimelate + ATP = UDP-N-acetyl-alpha-D-muramoyl-L-alanyl-gamma-D-glutamyl-meso-2,6-diaminopimeloyl-D-alanyl-D-alanine + ADP + phosphate + H(+) [RHEA:28374]
Member: phospho-N-acetylmuramoyl-pentapeptide-transferase (EC 2.7.8.13). Genes: mraY (M622_03740, T0AXE4)
  UDP-N-acetyl-alpha-D-muramoyl-L-alanyl-gamma-D-glutamyl-meso-2,6-diaminopimeloyl-D-alanyl-D-alanine + di-trans,octa-cis-undecaprenyl phosphate = di-trans,octa-cis-undecaprenyl diphospho-N-acetyl-alpha-D-muramoyl-L-alanyl-D-glutamyl-meso-2,6-diaminopimeloyl-D-alanyl-D-alanine + UMP [RHEA:28386]
Member: undecaprenyldiphospho-muramoylpentapeptide beta-N-acetylglucosaminyltransferase (EC 2.4.1.227). Genes: murG (M622_03725, S9ZD93)
  di-trans,octa-cis-undecaprenyl diphospho-N-acetyl-alpha-D-muramoyl-L-alanyl-D-glutamyl-meso-2,6-diaminopimeloyl-D-alanyl-D-alanine + UDP-N-acetyl-alpha-D-glucosamine = di-trans,octa-cis-undecaprenyl diphospho-[N-acetyl-alpha-D-glucosaminyl-(1->4)]-N-acetyl-alpha-D-muramoyl-L-alanyl-D-glutamyl-meso-2,6-diaminopimeloyl-D-alanyl-D-alanine + UDP + H(+) [RHEA:31227]
Other members. Genes: mrdA (M622_05925, S9ZB74), ftsI (M622_03755, S9ZKW4), M622_05940 (S9ZLY6), M622_12665 (S9ZS98), M622_01750 (T0ASV9), murJ (M622_01670, T0AZ77)

Pathway: peptidoglycan biosynthesis (cell wall biogenesis) in Thauera terpenica 58Eu.
